Oxidative phosphorylation - Paraburkholderia caffeinilytica
KEGG pathway pcaf00190
Organism: Paraburkholderia caffeinilytica (Prokaryotes > Bacteria > Betaproteobacteria > Paraburkholderia)
The steps and any description are KEGG's general ones. This genome's genes are matched to them by orthology.
Class: Metabolism > Energy metabolism

Reactions:
- Succinate + Quinone => Fumarate + Hydroquinone. Quinone + Succinate <=> Hydroquinone + Fumarate (R02164, EC 1.3.5.1). Catalysed by succinate dehydrogenase flavoprotein subunit: DSC91_002880; succinate dehydrogenase iron-sulfur subunit: DSC91_002879; succinate dehydrogenase membrane anchor subunit: DSC91_002881.
- Ubiquinone + NADH + H+ => Ubiquinol + NAD+. Ubiquinone + NADH + H+ + 4 H+ <=> Ubiquinol + NAD+ + 4 H+ (R11945, EC 7.1.1.2). Catalysed by NADH-quinone oxidoreductase subunit B: DSC91_006411; NADH-quinone oxidoreductase subunit C: DSC91_006412; NADH-quinone oxidoreductase subunit D: DSC91_006413; NADH-quinone oxidoreductase subunit E: DSC91_006414; NADH-quinone oxidoreductase subunit F: DSC91_006415; NADH-quinone oxidoreductase subunit G: DSC91_006416; NADH-quinone oxidoreductase subunit H: DSC91_006417; NADH-quinone oxidoreductase subunit I: DSC91_006418; NADH-quinone oxidoreductase subunit J: DSC91_006419; NADH-quinone oxidoreductase subunit K: DSC91_006420; NADH-quinone oxidoreductase subunit L: DSC91_006421; NADH-quinone oxidoreductase subunit M: DSC91_006422; NADH-quinone oxidoreductase subunit N: DSC91_006423.

Other genes on the map:
- DSC91_000388: pyridine nucleotide-disulfide oxidoreductase [K03885; EC 1.6.5.9]
- DSC91_003853: pyridine nucleotide-disulfide oxidoreductase [K03885; EC 1.6.5.9]
- DSC91_006587: pyridine nucleotide-disulfide oxidoreductase family protein [K03885; EC 1.6.5.9]
- DSC91_004961: cytochrome b [K00412]
- DSC91_004960: cytochrome C [K00413]
- DSC91_005722: protoheme IX farnesyltransferase [K02257; EC 2.5.1.141]
- DSC91_004523: cytochrome c oxidase subunit IV [K02277; EC 7.1.1.9]
- DSC91_004524: bb3-type cytochrome oxidase subunit IV [K02276; EC 7.1.1.9]
- DSC91_004525: cytochrome oxidase subunit III [K02276; EC 7.1.1.9]
- DSC91_005717: MFS transporter [K02276; EC 7.1.1.9]
- DSC91_004526: cytochrome c oxidase subunit I [K02274; EC 7.1.1.9]
- DSC91_004527: cytochrome B558 subunit A [K02275; EC 7.1.1.9]
- DSC91_005712: cytochrome C oxidase [K02275; EC 7.1.1.9]
- DSC91_005788: cytochrome C oxidase subunit II [K02275; EC 7.1.1.9]
- DSC91_005715: cytochrome c oxidase assembly protein [K02258]
- DSC91_005721: cytochrome c oxidase subunit I [K02259; EC 1.17.99.9]
- DSC91_001560: hypothetical protein [K02299]
- DSC91_001561: cytochrome ubiquinol oxidase subunit I [K02298; EC 7.1.1.3]
- DSC91_001562: ubiquinol oxidase subunit II [K02297; EC 7.1.1.3]
- DSC91_001146: membrane protein [K00425; EC 7.1.1.7]
- DSC91_001745: membrane protein [K00425; EC 7.1.1.7]
- DSC91_005735: cytochrome d terminal oxidase subunit 1 [K00425; EC 7.1.1.7]
- DSC91_001147: ubiquinol oxidase subunit II [K00426; EC 7.1.1.7]
- DSC91_001746: ubiquinol oxidase subunit II [K00426; EC 7.1.1.7]
- DSC91_005734: cytochrome d ubiquinol oxidase subunit II [K00426; EC 7.1.1.7]
- DSC91_005733: cytochrome bd biosynthesis protein [K00424; EC 7.1.1.7]
- DSC91_005573: cytochrome C [K08738]
- DSC91_006131: cytochrome C [K08738]
- DSC91_005294: ATP synthase subunit alpha [K02111; EC 7.1.2.2, 7.2.2.1]
- DSC91_005292: ATP synthase subunit beta [K02112; EC 7.1.2.2, 7.2.2.1]
- DSC91_005293: ATP synthase subunit gamma [K02115]
- DSC91_005295: ATP synthase F0F1 subunit delta [K02113]
- DSC91_005291: ATP synthase epsilon chain [K02114]
- DSC91_005298: F0F1 ATP synthase subunit A [K02108]
- DSC91_006220: inorganic pyrophosphatase [K01507; EC 3.6.1.1]
- DSC91_000547: polyphosphate kinase 2 [K22468; EC 2.7.4.34]

Modules complete in this genome:
- Cytochrome bd ubiquinol oxidase (M00153)
- Cytochrome c oxidase, prokaryotes (M00155)
